Propanoate degradation in Vibrio superstes NBRC 103154

Class: Organic acid metabolism. Proteins placed by automatic annotation (unreviewed entries).

Member: aconitate hydratase (EC 4.2.1.3); 2-methylcitrate dehydratase (EC 4.2.1.79). Genes: prpD (VSU01S_18110, A0A511QRQ5)
  citrate = D-threo-isocitrate [RHEA:10336]
  (2S,3S)-2-methylcitrate = 2-methyl-cis-aconitate + H2O [RHEA:17725]
Member: aconitate hydratase (EC 4.2.1.3); 2-methylisocitrate dehydratase (EC 4.2.1.99). Genes: acnB (VSU01S_33260, A0A511QUQ4)
  citrate = D-threo-isocitrate [RHEA:10336]
  (2S,3R)-3-hydroxybutane-1,2,3-tricarboxylate = 2-methyl-cis-aconitate + H2O [RHEA:17941]
Member: methylisocitrate lyase (EC 4.1.3.30). Genes: prpB (VSU01S_18130, A0A511QQF6)
  (2S,3R)-3-hydroxybutane-1,2,3-tricarboxylate = pyruvate + succinate [RHEA:16809]
